Organism: Nocardia amikacinitolerans. Proteins placed by automatic annotation (unreviewed entries).

Sub-pathway: L-cysteine from L-serine
Step 2 of 2: cysteine synthase (EC 2.5.1.47); cystathionine beta-synthase (EC 4.2.1.22). Genes: SAMN04244553_2456 (A0A285L7L4)
  O-acetyl-L-serine + hydrogen sulfide = L-cysteine + acetate [RHEA:14829]
  L-homocysteine + L-serine = L,L-cystathionine + H2O [RHEA:10112]

Pathway: L-cysteine biosynthesis (amino-acid biosynthesis) in Nocardia amikacinitolerans.
